MapMan bin: Redox homeostasis > glutathione-based redox regulation > glutathione S-transferase activities > class theta glutathione S-transferase
Species: Musa acuminata
Database: MapMan bin assignment (PLAZA 5.0)
Identifier: 10.3.3.2
Parent bin: Redox homeostasis > glutathione-based redox regulation > glutathione S-transferase activities

Genes assigned to this bin (2):
- Ma05_g16940
- Ma05_g16950
